Glutathione metabolism in Mycobacterium syngnathidarum

Class: Sulfur metabolism. Proteins placed by automatic annotation (unreviewed entries).

Member: glutathione gamma-glutamate hydrolase (EC 3.4.19.13); gamma-glutamyltransferase (EC 2.3.2.2). Genes: BKG61_03210 (A0A1S1KMR0)
  an S-substituted glutathione + H2O = an S-substituted L-cysteinylglycine + L-glutamate [RHEA:59468]
  an N-terminal (5-L-glutamyl)-[peptide] + an alpha-amino acid = 5-L-glutamyl amino acid + an N-terminal L-alpha-aminoacyl-[peptide] [RHEA:23904]
  glutathione + H2O = L-cysteinylglycine + L-glutamate [RHEA:28807]
